Organism: Sesamum indicum
Source: PlantRegMap
Method: promoter motif matches that lie in conserved elements or pass the FunTFBS conservation filter

Targets with a functional binding site (FunTFBS) (2):
LOC105173958 LOC105173750

Targets with a motif in a conserved element (12):
LOC105157689, LOC105159734, LOC105159793, LOC105161473, LOC105165667, LOC105166912, LOC105167746, LOC105168255, LOC105169558, LOC105174135, LOC105174436, LOC105179478

Regulon: LOC105168698 targets
Product: transcription factor MYB54
